AGORA2 Brevibacterium casei S18: Glycolysis/gluconeogenesis
Organism: Brevibacterium casei S18
28 reactions and 44 genes.

reaction | equation | compartment | EC | gene rule | PMID
ALCD2x: alcohol dehydrogenase (ethanol) | Ethanol + NAD+ <=> Acetaldehyde + H+ + NADH | cytosol | 1.1.1.1, 1.1.1.71 | (g.25726.CDS.1330 or g.25726.CDS.228 or g.25726.CDS.1215 or g.25726.CDS.2633 or g.25726.CDS.2114 or g.25726.CDS.18) or (g.25726.CDS.1215 or g.25726.CDS.228 or g.25726.CDS.1330 or g.25726.CDS.18 or g.25726.CDS.2114 or g.25726.CDS.2633) | -
ALDD2x: Aldehyde Dehydrogenase (Acetaldehyde, NAD) | Acetaldehyde + H2O + NAD+ => Acetate + 2 H+ + NADH | cytosol | 1.2.1.3, 1.2.1.5 | g.25726.CDS.1552 or g.25726.CDS.2519 or g.25726.CDS.1597 or g.25726.CDS.871 or g.25726.CDS.2930 or g.25726.CDS.1951 or g.25726.CDS.1512 | -
ACS: Acetyl Coenzyme A Synthetase | Acetate + ATP + CoA => Acetyl-CoA + AMP + Diphosphate | cytosol | 6.2.1.1 | g.25726.CDS.2516 or g.25726.CDS.3025 | -
PDHbr: pyruvate dehydrogenase (dihydrolipoamide) reversible | S-Acetyldihydrolipoamide + CoA <=> Acetyl-CoA + dihydrolipoamide | cytosol | 2.3.1.12 | g.25726.CDS.1185 | -
PDHc: pyruvate dehydrogenase (dihydrolipoamide dehydrogenase) | dihydrolipoamide + NAD+ => H+ + lipoamide + NADH | cytosol | 1.8.1.4 | g.25726.CDS.869 or g.25726.CDS.343 | -
ALDD8x: aldehyde dehydrogenase D glyceraldehyde NAD | D-Glyceraldehyde + H2O + NAD+ => D-glycerate + 2 H+ + NADH | cytosol | - | g.25726.CDS.1951 or g.25726.CDS.1512 or g.25726.CDS.1552 or g.25726.CDS.2519 or g.25726.CDS.871 or g.25726.CDS.1597 or g.25726.CDS.2930 | -
ENO: Enolase | D-Glycerate 2-phosphate <=> H2O + Phosphoenolpyruvate | cytosol | 4.2.1.11 | 1229781.4.34_3.peg | -
PYK: Pyruvate Kinase | ADP + H+ + Phosphoenolpyruvate => ATP + Pyruvate | cytosol | 2.7.1.40 | 1229781.4.1404_36.peg | -
LDH_L: L-Lactate Dehydrogenase | L-lactate + NAD+ <=> H+ + NADH + Pyruvate | cytosol | 1.1.1.27 | g.25726.CDS.2766 or g.25726.CDS.2766 | -
FRUK: fructose-1-phosphate kinase | ATP + D-Fructose 1-phosphate => ADP + D-Fructose 1,6-bisphosphate + H+ | cytosol | 2.7.1.56 | 1229781.4.peg.3104 | -
FBA: Fructose-Bisphosphate Aldolase | D-Fructose 1,6-bisphosphate <=> Dihydroxyacetone phosphate + Glyceraldehyde 3-phosphate | cytosol | 4.1.2.13 | 1229781.4.2145_5.peg | -
TPI: Triose-Phosphate Isomerase | Dihydroxyacetone phosphate <=> Glyceraldehyde 3-phosphate | cytosol | 5.3.1.1 | 1229781.4.1425_45.peg or 1229781.4.2679_45.peg | -
GAPD: Glyceraldehyde-3-Phosphate Dehydrogenase | Glyceraldehyde 3-phosphate + NAD+ + phosphate <=> 3-Phospho-D-glyceroyl phosphate + H+ + NADH | cytosol | 1.2.1.12, 1.2.1.59 | 1229781.4.1423_11.peg or 1229781.4.3128_11.peg | -
DPGM: Diphosphoglyceromutase | 3-Phospho-D-glyceroyl phosphate <=> 2,3-bisphosphonato-D-glycerate(5-) + H+ | cytosol | 5.4.2.4 | g.25726.CDS.654 or g.25726.CDS.35 | -
GAPD_NADP: D-Glyceraldehyde-3-phosphate:NADP+ oxidoreductase(phosphorylating) | Glyceraldehyde 3-phosphate + NADP+ + phosphate <=> 3-Phospho-D-glyceroyl phosphate + H+ + NADPH | cytosol | 1.2.1.13, 1.2.1.59 | 1229781.4.1308_15.peg | -
PGK: Phosphoglycerate Kinase | 3-Phospho-D-glycerate + ATP <=> 3-Phospho-D-glyceroyl phosphate + ADP | cytosol | 2.7.2.3 | 1229781.4.1424_30.peg | -
FBP: Fructose-Bisphosphatase | D-Fructose 1,6-bisphosphate + H2O => D-Fructose 6-phosphate + phosphate | cytosol | 3.1.3.11 | 1229781.4.231_10.peg | -
G6PI3: beta-D-Glucose 6-phosphate ketol-isomerase | beta-D-glucose 6-phosphate <=> D-Fructose 6-phosphate | cytosol | 5.3.1.9 | g.25726.CDS.1366 | -
PFK: Phosphofructokinase | ATP + D-Fructose 6-phosphate => ADP + D-Fructose 1,6-bisphosphate + H+ | cytosol | 2.7.1.11 | 1229781.4.2274_22.peg | -
PGI: Glucose-6-Phosphate Isomerase | D-Glucose 6-phosphate <=> D-Fructose 6-phosphate | cytosol | 5.3.1.9 | 1229781.4.1427_27.peg | -
GLKKpppi: Polyphosphate glucokinase (EC 2.7.1.63) | D-glucose + triphosphate(5-) => D-Glucose 6-phosphate + H+ + Diphosphate | cytosol | - | 1229781.4.peg.602 | -
G6PI: alpha-D-Glucose 6-phosphate ketol-isomerase | D-Glucose 6-phosphate <=> beta-D-glucose 6-phosphate | cytosol | 5.3.1.9 | g.25726.CDS.1366 | -
PGMT: Phosphoglucomutase | D-Glucose 1-phosphate <=> D-Glucose 6-phosphate | cytosol | 5.4.2.2, 5.4.2.5, 5.4.2.8 | g.25726.CDS.1577 | -
HEX1: Hexokinase (D-Glucose:ATP) | ATP + D-glucose => ADP + D-Glucose 6-phosphate + H+ | cytosol | 2.7.1.1, 2.7.1.2 | 1229781.4.peg.2479 | -
HEXb: ATPD-glucose 6-phosphotransferase | ATP + beta D-glucose => ADP + beta-D-glucose 6-phosphate + H+ | cytosol | 2.7.1.1 | g.25726.CDS.2809 | -
PEPCK: Phosphoenolpyruvate Carboxykinase (GTP) | GTP + Oxaloacetate => CO2 + GDP + Phosphoenolpyruvate | cytosol | 4.1.1.32 | 1229781.4.3160_21.peg | -
PFK_2: Phosphofructokinase | ATP + D-Tagatose 6-phosphate => ADP + H+ + D-Tagatose 1,6-biphosphate | cytosol | 2.7.1.11 | (unknown gene and g.25726.CDS.3142) or g.25726.CDS.2992 | -
PGM: Phosphoglycerate Mutase | D-Glycerate 2-phosphate <=> 3-Phospho-D-glycerate | cytosol | 5.4.2.1, 5.4.2.11, 5.4.2.12 | 1229781.4.2893_33.peg or 1229781.4.3071_33.peg | -

Genes: g.25726.CDS.2516, g.25726.CDS.3025, g.25726.CDS.1330, g.25726.CDS.228, g.25726.CDS.1215, g.25726.CDS.2633, g.25726.CDS.2114, g.25726.CDS.18, g.25726.CDS.1552, g.25726.CDS.2519, g.25726.CDS.1597, g.25726.CDS.871, g.25726.CDS.2930, g.25726.CDS.1951, g.25726.CDS.1512, g.25726.CDS.654, g.25726.CDS.35, 1229781.4.34_3.peg, 1229781.4.2145_5.peg, 1229781.4.231_10.peg, 1229781.4.peg.3104, g.25726.CDS.1366, 1229781.4.1423_11.peg, 1229781.4.3128_11.peg, 1229781.4.1308_15.peg, 1229781.4.peg.602, 1229781.4.peg.2479, g.25726.CDS.2809, g.25726.CDS.2766, g.25726.CDS.1185, g.25726.CDS.869, g.25726.CDS.343, 1229781.4.3160_21.peg, 1229781.4.2274_22.peg, g.25726.CDS.3142, g.25726.CDS.2992, 1229781.4.1427_27.peg, 1229781.4.1424_30.peg, 1229781.4.2893_33.peg, 1229781.4.3071_33.peg, g.25726.CDS.1577, 1229781.4.1404_36.peg, 1229781.4.1425_45.peg, 1229781.4.2679_45.peg